# Redox homeostasis > glutathione-based redox regulation > glutathione S-transferase activities > class TCHQD glutathione S-transferase

Organism: Sorghum bicolor
Source: MapMan bin assignment (PLAZA 5.0)

Genes assigned to this bin (1):
- LOC8075828 (glutathione S-transferase TCHQD)

Identifier: 10.3.3.6
Parent bin: Redox homeostasis > glutathione-based redox regulation > glutathione S-transferase activities
